EMBL GEMs Rhodanobacter denitrificans 2APBS1: Glutamate metabolism
Organism: Rhodanobacter denitrificans 2APBS1
5 reactions and 6 genes.
The model file names no subsystems; reactions are grouped by the subsystem or pathway that their identifiers have in BiGG, VMH, KEGG or MetaCyc, so a group may be only a fragment of its pathway.

- ATP + L-Glutamate + Ammonium → ADP + L-Glutamine + H+ + Phosphate in the cytosol. Glutamine synthetase (EC 6.3.1.2), encoded by WP_015446402.1.
- L-Glutamine + H2O → L-Glutamate + Ammonium in the cytosol. Glutaminase (EC 6.3.5.5), encoded by LRK52_RS04690.
- L-Glutamate + H+ → 4-Aminobutanoate + CO2 in the cytosol. Glutamate Decarboxylase (EC 4.1.1.15), encoded by WP_015449141.1.
- L-Glutamate + H2O + NAD+ → 2-Oxoglutarate + H+ + NADH + Ammonium in the cytosol. Glutamate dehydrogenase  NAD (EC 1.4.1.4), encoded by WP_015447266.1.
- 2-Oxoglutarate + L-Glutamine + H+ + NADPH → 2 L-Glutamate + NADP+ in the cytosol. Glutamate synthase (NADPH) (EC 1.4.1.13), encoded by WP_015448878.1 and WP_015448879.1.